Organism: Herbaspirillum seropedicae SmR1. Proteins placed by automatic annotation (unreviewed entries).

Sub-pathway: L-glutamate from L-proline
Step 2 of 2: L-glutamate gamma-semialdehyde dehydrogenase (EC 1.2.1.88); proline dehydrogenase (EC 1.5.5.2). Genes: putA (Hsero_0181, D8IUY8)
  L-glutamate 5-semialdehyde + NAD(+) + H2O = L-glutamate + NADH + 2 H(+) [RHEA:30235]
  L-proline + a quinone = (S)-1-pyrroline-5-carboxylate + a quinol + H(+) [RHEA:23784]

Pathway: L-proline degradation into L-glutamate (amino-acid degradation) in Herbaspirillum seropedicae SmR1.
